Nitrate reduction (assimilation) in Sordaria macrospora k-hell

Class: Nitrogen metabolism. Proteins placed by automatic annotation (unreviewed entries).

Member: nitrite reductase [NAD(P)H] (EC 1.7.1.4); nitrite reductase (NADH) (EC 1.7.1.15). Genes: SMAC_03842 (F7W036)
  NH4(+) + 3 NAD(+) + 2 H2O = nitrite + 3 NADH + 5 H(+) [RHEA:24628]
  NH4(+) + 3 NADP(+) + 2 H2O = nitrite + 3 NADPH + 5 H(+) [RHEA:24632]
